Col17a1
Organism: Rattus norvegicus

Receptors in cell-cell communication lists:
Lair1 (Leukocyte-associated immunoglobulin-like receptor 1): listed by ConnectomeDB2025; inferred from the human pair; PMID 16754721